A KEGG organism pathway
Organism: Phocaeicola vulgatus (Prokaryotes > Bacteria > Bacteroidota > Phocaeicola)
Projected from a reference pathway through KEGG orthologs, so not all of it need apply to this organism.

Reaction sequence 1 (genes listed for only part of it)
Step 1: UDP-N-acetyl-alpha-D-glucosamine => UDP-3-O-(3-hydroxytetradecanoyl)-N-acetylglucosamine. (3R)-3-Hydroxytetradecanoyl-[acyl-carrier protein] + UDP-N-acetyl-alpha-D-glucosamine <=> Acyl-carrier protein + UDP-3-O-(3-hydroxytetradecanoyl)-N-acetylglucosamine (R04567, EC 2.3.1.129). Catalysed by UDP-N-acetylglucosamine acyltransferase: BVU_0099.
Step 2: UDP-3-O-(3-hydroxytetradecanoyl)-N-acetylglucosamine => UDP-3-O-(3-hydroxytetradecanoyl)-D-glucosamine. UDP-3-O-(3-hydroxytetradecanoyl)-N-acetylglucosamine + H2O <=> UDP-3-O-(3-hydroxytetradecanoyl)-D-glucosamine + Acetate (R04587, EC 3.5.1.108). Catalysed by UDP-3-O-[3-hydroxymyristoyl] N-acetylglucosamine deacetylase / 3-hydroxyacyl-[acyl-carrier-protein] dehydratase: BVU_0098.
Step 3: UDP-3-O-(3-hydroxytetradecanoyl)-D-glucosamine => UDP-2,3-bis(3-hydroxytetradecanoyl)glucosamine. UDP-3-O-(3-hydroxytetradecanoyl)-D-glucosamine + (3R)-3-Hydroxytetradecanoyl-[acyl-carrier protein] <=> UDP-2,3-bis(3-hydroxytetradecanoyl)glucosamine + Acyl-carrier protein (R04550, EC 2.3.1.191). Catalysed by UDP-3-O-[3-hydroxymyristoyl] glucosamine N-acyltransferase: BVU_0097.
Step 4: UDP-2,3-bis(3-hydroxytetradecanoyl)glucosamine => Lipid X. UDP-2,3-bis(3-hydroxytetradecanoyl)glucosamine + H2O <=> UMP + Lipid X (R04549, EC 3.6.1.54). Catalysed by UDP-2,3-diacylglucosamine hydrolase: BVU_0525.
Step 5: UDP-2,3-bis(3-hydroxytetradecanoyl)glucosamine + Lipid X => Lipid A disaccharide. UDP-2,3-bis(3-hydroxytetradecanoyl)glucosamine + Lipid X <=> UDP + Lipid A disaccharide (R04606, EC 2.4.1.182). Catalysed by lipid-A-disaccharide synthase: BVU_1917.
Step 6: Lipid A disaccharide => 2,3,2'3'-Tetrakis(3-hydroxytetradecanoyl)-D-glucosaminyl-1,6-beta-D-glucosamine 1,4'-bisphosphate. ATP + Lipid A disaccharide <=> ADP + 2,3,2'3'-Tetrakis(3-hydroxytetradecanoyl)-D-glucosaminyl-1,6-beta-D-glucosamine 1,4'-bisphosphate (R04657, EC 2.7.1.130). Catalysed by tetraacyldisaccharide 4'-kinase: BVU_1603.
Step 7: 2,3,2'3'-Tetrakis(3-hydroxytetradecanoyl)-D-glucosaminyl-1,6-beta-D-glucosamine 1,4'-bisphosphate => 3-Deoxy-D-manno-octulosonyl-lipid IV(A). 2,3,2'3'-Tetrakis(3-hydroxytetradecanoyl)-D-glucosaminyl-1,6-beta-D-glucosamine 1,4'-bisphosphate + CMP-3-deoxy-D-manno-octulosonate <=> 3-Deoxy-D-manno-octulosonyl-lipid IV(A) + CMP (R04658, EC 2.4.99.12). Catalysed by 3-deoxy-D-manno-octulosonic-acid transferase: BVU_1476.
Step 8: 3-Deoxy-D-manno-octulosonyl-lipid IV(A) => KDO2-lipid IVA. 3-Deoxy-D-manno-octulosonyl-lipid IV(A) + CMP-3-deoxy-D-manno-octulosonate <=> KDO2-lipid IVA + CMP (R05074, EC 2.4.99.13). Catalysed by 3-deoxy-D-manno-octulosonic-acid transferase: BVU_1476.
Step 9: KDO2-lipid IVA => Lauroyl-KDO2-lipid IV(A). Dodecanoyl-[acyl-carrier protein] + KDO2-lipid IVA <=> Lauroyl-KDO2-lipid IV(A) + Acyl-carrier protein (R05146, EC 2.3.1.241). Catalysed by Kdo2-lipid IVA lauroyltransferase/acyltransferase: BVU_1062.
Step 10: Lauroyl-KDO2-lipid IV(A) => KDO2-lipid A. Reaction R05075. No gene is listed for this step.

Further reactions
- Octadecanoyl-[acyl-carrier protein] + H. pylori KDO2-lipid IVA <=> Stearoyl-KDO2-lipid IVA + Acyl-carrier protein (R12193, EC 2.3.1.-). Catalysed by Kdo2-lipid IVA lauroyltransferase/acyltransferase: BVU_1062.
- 3-Deoxy-D-manno-octulosonyl-lipid IV(A) + CMP-3-deoxy-D-manno-octulosonate <=> Di[3-deoxy-D-manno-octulosonyl]-lipid IV(A) + CMP (R06285, EC 2.4.99.13). Catalysed by 3-deoxy-D-manno-octulosonic-acid transferase: BVU_1476.

The pathway described above: Lipopolysaccharide biosynthesis - Phocaeicola vulgatus
KEGG pathway bvu00540
Class: Metabolism > Glycan biosynthesis and metabolism
